Pentose and glucuronate interconversion in Paraburkholderia pallida

Class: Carbohydrate metabolism. Proteins placed by automatic annotation (unreviewed entries).

Member: glucuronate isomerase (EC 5.3.1.12). Genes: uxaC (E1956_40385, A0A4P7D8B3)
  aldehydo-D-galacturonate = keto-D-tagaturonate [RHEA:27702]
  D-glucuronate = D-fructuronate [RHEA:13049]
